Urea degradation in Kocuria subflava

Class: Nitrogen metabolism. Proteins placed by automatic annotation (unreviewed entries).

Sub-pathway: CO(2) and NH(3) from urea (urease route)
Step 1 of 1: urease (EC 3.5.1.5). Genes: ureC (GTW58_09255, A0A846TWT6), ureA (GTW58_09260, A0A846U0W2)
  urea + 2 H2O + H(+) = hydrogencarbonate + 2 NH4(+) [RHEA:20557]
